One subsystem of 2763662.3 (emmamglass/ProbioticsAndWomensHealth), a genome-scale metabolic model of Yeguia hominis: 58 reactions and 49 genes.
The model file names no subsystems; reactions are grouped by the subsystem or pathway that their identifiers have in BiGG, VMH, KEGG or MetaCyc, so a group may be only a fragment of its pathway.
Identifiers like ruk:A4V00_15090 are KEGG genes, often of other species, which seem to stand in for this genome's matching genes.

- H2O + 2 ATP + L-Glutamine + H2CO3 → 2 ADP + Phosphate + L-Glutamate + 2 H+ + Carbamoylphosphate in the cytosol. CARBPSYN-RXN (EC 6.3.5.5), encoded by ruk:A4V00_15090 or haxi:HAALTHF_04080n or ruk:A4V00_15095.
- L-Aspartate + Carbamoylphosphate → N-Carbamoyl-L-aspartate + Phosphate + H+ in the cytosol. ASPCARBTRANS-RXN (EC 2.1.3.2), encoded by rbp:B6259_03370 or rbp:B6259_03375.
- H+ + N-Carbamoyl-L-aspartate ⇌ S-Dihydroorotate + H2O in the cytosol. Dihydroorotase (EC 3.5.2.3), encoded by capr:EQM14_14165.
- NAD + S-Dihydroorotate ⇌ NADH + H+ + Orotate in the cytosol. (S)-Dihydroorotate:Nad+ Oxidoreductase (EC 1.3.1.14, 1.3.3.2), encoded by rbp:B6259_02195.
- Orotidylic acid + PPi + H+ ⇌ Orotate + PRPP in the cytosol. OPRT (EC 2.4.2.10), encoded by rbp:B6259_08660.
- Uracil + PRPP → PPi + H+ + UMP in the cytosol. UMP diphosphorylase (EC 2.4.2.9), encoded by ruk:A4V00_17935 or cthd:CDO33_07615.
- UMP + ATP + H+ ⇌ ADP + UDP in the cytosol. Ump Kinase (EC 2.7.4.14, 2.7.4.22, 2.7.4.4), encoded by mdv:C5Q96_01475 or eel:EUBELI_01147 or capr:EQM14_07645 or rbp:B6259_05410.
- ITP + Uridine ⇌ H+ + IDP + UMP in the cytosol. ITP:uridine 5'-phosphotransferase (EC 2.7.1.48), encoded by ruk:A4V00_06695.
- ITP + Cytidine ⇌ CMP + H+ + IDP in the cytosol. ITP:cytidine 5'-phosphotransferase (EC 2.7.1.48), encoded by ruk:A4V00_06695.
- Uridine + dUTP ⇌ H+ + UMP + dUDP in the cytosol. dUTP:uridine 5'-phosphotransferase (EC 2.7.1.48), encoded by ruk:A4V00_06695.
- dGTP + Uridine ⇌ H+ + UMP + dGDP in the cytosol. dGTP:uridine 5'-phosphotransferase (EC 2.7.1.48), encoded by ruk:A4V00_06695.
- GTP + Uridine ⇌ GDP + H+ + UMP in the cytosol. GTP:uridine 5'-phosphotransferase (EC 2.7.1.48), encoded by ruk:A4V00_06695.
- UTP + Uridine ⇌ UDP + H+ + UMP in the cytosol. UTP:uridine 5'-phosphotransferase (EC 2.7.1.48), encoded by ruk:A4V00_06695.
- Uridine + dCTP ⇌ H+ + UMP + dCDP in the cytosol. dCTP:uridine 5'-phosphotransferase (EC 2.7.1.48), encoded by ruk:A4V00_06695.
- Uridine + TTP ⇌ H+ + UMP + dTDP in the cytosol. dTTP:uridine 5'-phosphotransferase (EC 2.7.1.48), encoded by ruk:A4V00_06695.
- ATP + Uridine ⇌ ADP + H+ + UMP in the cytosol. ATP:uridine 5'-phosphotransferase (EC 2.7.1.48), encoded by ruk:A4V00_06695.
- dATP + Uridine ⇌ H+ + UMP + dADP in the cytosol. dATP:uridine 5'-phosphotransferase (EC 2.7.1.48), encoded by ruk:A4V00_06695.
- H2O + UMP → Phosphate + Uridine in the cytosol. Rxnqt-4150 (EC 3.1.3.5), encoded by bana:BARAN1_0251 or pxl:BS614_09975.
- Cytidine + H2O + H+ ⇌ Uridine + NH3 in the cytosol. Cytidine Deaminase (EC 3.5.4.5), encoded by bhu:bhn_I1788 or capr:EQM14_12455 or dau:Daud_2046.
- Phosphate + Uridine ⇌ Ribose 1-phosphate + Uracil in the cytosol. Uridine:Phosphate Alpha-D-Ribosyltransferase (EC 2.4.2.2, 2.4.2.3), encoded by capr:EQM14_12460 or psyt:DSAG12_03462.
- Phosphate + Deoxyuridine ⇌ Uracil + deoxyribose-1-phosphate in the cytosol. deoxyuridine:orthophosphate 2-deoxy-D-ribosyltransferase (EC 2.4.2.1, 2.4.2.23, 2.4.2.3), encoded by capr:EQM14_12460 or capr:EQM14_12430 or psyt:DSAG12_03462.
- Thymidine + Phosphate ⇌ deoxyribose-1-phosphate + Thymine in the cytosol. Thymidine:Phosphate Deoxy-Alpha-D-Ribosyltransferase (EC 2.4.2.2, 2.4.2.4), encoded by capr:EQM14_12460.
- 5-Methylcytosine + H2O + H+ ⇌ Thymine + NH3 in the cytosol. 5-Methylcytosine aminohydrolase (EC 3.5.4.1), encoded by loki:Lokiarch_40350.
- Cytosine + Ribose 1-phosphate → Phosphate + Cytidine in the cytosol. Cytidine:orthophosphate alpha-D-ribosyltransferase (EC 2.4.2.2), encoded by capr:EQM14_12460.
- dCTP + Cytidine ⇌ CMP + H+ + dCDP in the cytosol. dCTP:cytidine 5'-phosphotransferase (EC 2.7.1.48), encoded by ruk:A4V00_06695.
- dCMP + ATP + H+ ⇌ dCDP + ADP in the cytosol. Cytidylate Kinase (EC 2.7.4.14, 2.7.4.25), encoded by mdv:C5Q96_01475 or eel:EUBELI_01147 or capr:EQM14_07645.
- CDP + trdrd ⇌ H2O + dCDP + trdox in the cytosol. 2'-Deoxycytidine diphosphate:oxidized-thioredoxin 2'-oxidoreductase (EC 1.17.4.1), encoded by tvo:TVG0096052 or bdo:EL88_08920 or oat:OAN307_c37770.
- trdox + NADPH + H+ ⇌ trdrd + NADP in the cytosol. Thioredoxin Reductase (Nadph) (EC 1.6.4.5, 1.8.1.9), encoded by ibu:IB211_01256c or bpro:PMF13cell1_03200 or bprs:CK3_07190 or rme:Rmet_4894 or mpli:E1742_22995 or tsm:ASU32_13775 or mche:BB28_13670.
- UDP + trdrd ⇌ dUDP + H2O + trdox in the cytosol. 2'-Deoxyuridine 5'-diphosphate:oxidized-thioredoxin (EC 1.17.4.1), encoded by tvo:TVG0096052 or bdo:EL88_08920 or oat:OAN307_c37770.
- ATP + H+ + dUMP ⇌ ADP + dUDP in the cytosol. ATP:dUMP phosphotransferase (EC 2.7.4.4, 2.7.4.9), encoded by rbp:B6259_02890.
- dUTP + Cytidine ⇌ CMP + H+ + dUDP in the cytosol. dUTP:cytidine 5'-phosphotransferase (EC 2.7.1.48), encoded by ruk:A4V00_06695.
- TTP + Cytidine ⇌ CMP + H+ + dTDP in the cytosol. dTTP:cytidine 5'-phosphotransferase (EC 2.7.1.48), encoded by ruk:A4V00_06695.
- dTMP + ATP + H+ ⇌ dTDP + ADP in the cytosol. Thymidylate Kinase (EC 2.7.4.12, 2.7.4.13, 2.7.4.9), encoded by rbp:B6259_02890.
- UTP + Cytidine ⇌ UDP + CMP + H+ in the cytosol. UTP:cytidine 5'-phosphotransferase (EC 2.7.1.48), encoded by ruk:A4V00_06695.
- dGTP + Cytidine ⇌ CMP + H+ + dGDP in the cytosol. dGTP:cytidine 5'-phosphotransferase (EC 2.7.1.48), encoded by ruk:A4V00_06695.
- ATP + Cytidine ⇌ ADP + CMP + H+ in the cytosol. ATP:cytidine 5'-phosphotransferase (EC 2.7.1.-, 2.7.1.213, 2.7.1.48), encoded by ruk:A4V00_06695.
- GTP + Cytidine ⇌ GDP + CMP + H+ in the cytosol. GTP:cytidine 5'-phosphotransferase (EC 2.7.1.-, 2.7.1.48), encoded by ruk:A4V00_06695.
- dATP + Cytidine ⇌ CMP + H+ + dADP in the cytosol. dATP:cytidine 5'-phosphotransferase (EC 2.7.1.48), encoded by ruk:A4V00_06695.
- ATP + CMP + H+ ⇌ ADP + CDP in the cytosol. Cytidylate Kinase (EC 2.7.4.14, 2.7.4.25), encoded by mdv:C5Q96_01475 or eel:EUBELI_01147 or capr:EQM14_07645.
- H2O + H+ + dCMP ⇌ dUMP + NH3 in the cytosol. Dcmp Aminohydrolase (EC 3.5.4.12), encoded by capr:EQM14_05115.
- H2O + dUMP → Phosphate + Deoxyuridine in the cytosol. 5'-Nucleotidase (Dump) (EC 3.1.3.5), encoded by capr:EQM14_15220 or bana:BARAN1_0251 or pxl:BS614_09975.
- Deoxycytidine + H2O + H+ ⇌ Deoxyuridine + NH3 in the cytosol. Deoxycytidine aminohydrolase (EC 3.5.4.14, 3.5.4.5), encoded by bhu:bhn_I1788 or capr:EQM14_12455 or dau:Daud_2046.
- 5-10-Methylenetetrahydrofolate + dUMP + FADH2 ⇌ FAD + Tetrahydrofolate + dTMP in the cytosol. 5,10-Methylenetetrahydrofolate,Nadph:Dump C-Methyltransferase (EC 2.1.1.148), encoded by ruk:A4V00_12700.
- H2O + dTMP → Phosphate + Thymidine in the cytosol. 5'-nucleotidase (dTMP) (EC 3.1.3.35, 3.1.3.5), encoded by capr:EQM14_15220 or bana:BARAN1_0251 or pxl:BS614_09975.
- dUTP + H2O → PPi + 2 H+ + dUMP in the cytosol. Dutp Pyrophosphatase (EC 3.6.1.19, 3.6.1.23), encoded by clt:CM240_2411 or rho:RHOM_09695 or ntr:B0W44_04475 or capr:EQM14_08250.
- H2O + CMP ⇌ Cytosine + alpha-D-Ribose 5-phosphate in the cytosol. Cytidine-5'-Monophosphate Phosphoribohydrolase (EC 3.2.2.10), encoded by hmar:HVMH_2005.
- H2O + H+ + Cytosine → NH3 + Uracil in the cytosol. Cytosine aminohydrolase (EC 3.5.4.1), encoded by loki:Lokiarch_40350.
- H2O + UTP → PPi + 2 H+ + UMP in the cytosol. Uridine triphosphate pyrophosphohydrolase (EC 3.6.1.19, 3.6.1.8), encoded by mthd:A3224_06475.
- H2O + UDP-glucose → 2 H+ + Glucose-1-phosphate + UMP in the cytosol. Udpglucose Pyrophosphohydrolase (EC 3.6.1.45, 3.6.1.8, 3.6.1.9), encoded by mthd:A3224_06475.
- H2O + ATP + L-Glutamine + UTP → ADP + Phosphate + L-Glutamate + CTP + 2 H+ in the cytosol. CTP synthase (EC 6.3.4.2), encoded by tsu:Tresu_0207.
- CTP + H2O → PPi + CMP + 2 H+ in the cytosol. Ctp Diphosphohydrolase (Diphosphate-Forming) (EC 3.6.1.-, 3.6.1.65, 3.6.1.8), encoded by mthd:A3224_06475.
- ATP + NH3 + UTP → ADP + Phosphate + CTP + 2 H+ in the cytosol. Utp:Ammonia Ligase (Adp-Forming) (EC 6.3.4.2), encoded by tsu:Tresu_0207.
- H+ + Orotidylic acid → CO2 + UMP in the cytosol. ODCase (EC 4.1.1.23), encoded by rbp:B6259_02185.
- H2O + dCMP → Phosphate + Deoxycytidine in the cytosol. 5'-Nucleotidase (Dcmp) (EC 3.1.3.-, 3.1.3.5), encoded by capr:EQM14_15220 or bana:BARAN1_0251 or pxl:BS614_09975.
- 3-Ureidopropanoate + H2O + 2 H+ → beta-Alanine + CO2 + NH3 in the cytosol. Beta-ureidopropionase (EC 3.5.1.6), encoded by esr:ES1_25610 or rch:RUM_00540.
- 3-Ureidoisobutyrate + H2O + 2 H+ → L-3-Amino-isobutyrate + CO2 + NH3 in the cytosol. 3-Ureidoisobutyrate amidohydrolase (EC 3.5.1.6), encoded by esr:ES1_25610 or rch:RUM_00540.
- H2O + CMP → Phosphate + Cytidine in the cytosol. Cytidine-5'-Monophosphate Phosphohydrolase (EC 3.1.3.5, 3.1.3.91), encoded by bana:BARAN1_0251 or pxl:BS614_09975.
- Hydracrylic acid + NADP ⇌ NADPH + H+ + 3-Oxopropanoate in the cytosol. 3-Hydroxypropionate:Nadp+ Oxidoreductase (EC 1.1.1.-, 1.1.1.298), encoded by clr:UPTC16701_0939.

Genes: ruk:A4V00_15090, haxi:HAALTHF_04080n, ruk:A4V00_15095, bhu:bhn_I1788, capr:EQM14_12455, dau:Daud_2046, rbp:B6259_03370, rbp:B6259_03375, capr:EQM14_12460, capr:EQM14_12430, psyt:DSAG12_03462, rbp:B6259_08660, ibu:IB211_01256c, bpro:PMF13cell1_03200, bprs:CK3_07190, rme:Rmet_4894, mpli:E1742_22995, tsm:ASU32_13775, mche:BB28_13670, mdv:C5Q96_01475, eel:EUBELI_01147, capr:EQM14_07645, rbp:B6259_05410, tvo:TVG0096052, bdo:EL88_08920, oat:OAN307_c37770, capr:EQM14_05115, capr:EQM14_14165, rbp:B6259_02195, clt:CM240_2411, rho:RHOM_09695, ntr:B0W44_04475, capr:EQM14_08250, hmar:HVMH_2005, mthd:A3224_06475, ruk:A4V00_17935, cthd:CDO33_07615, loki:Lokiarch_40350, rbp:B6259_02890, tsu:Tresu_0207, rbp:B6259_02185, capr:EQM14_15220, bana:BARAN1_0251, pxl:BS614_09975, ruk:A4V00_12700, esr:ES1_25610, rch:RUM_00540, ruk:A4V00_06695, clr:UPTC16701_0939

Subsystem: Pyrimidine metabolism